# Araha.6556s0007 targets

Organism: Arabidopsis halleri
Source: PlantRegMap
Method: promoter scan with the factor's binding motif, no further support

Genes with the motif in their promoter (170):
Araha.3147s0011, Araha.11756s0186, Araha.9951s0001, Araha.1578s0007, Araha.31301s0001, Araha.9281s0004, Araha.5848s0001, Araha.65638s0001, Araha.16361s0003, Araha.13567s0002, Araha.22556s0006, Araha.15695s0005, Araha.8625s0011, Araha.9694s0001, Araha.5485s0001, Araha.0767s0003, Araha.0286s0003, Araha.15110s0002, Araha.5052s0008, Araha.24955s0001, Araha.53888s0002, Araha.13924s0004, Araha.18459s0018, Araha.21617s0003, Araha.1164s0003,
Araha.27401s0002, Araha.4820s0011, Araha.13567s0003, Araha.65170s0005, Araha.28901s0001, Araha.14540s0004, Araha.2309s0002, Araha.12057s0003, Araha.9110s0002, Araha.1876s0007, Araha.63485s0001, Araha.9128s0001, Araha.39335s0003, Araha.4531s0010, Araha.4647s0001, Araha.19506s0001, Araha.4857s0001, Araha.17156s0003, Araha.13825s0009, Araha.67904s0002, Araha.1138s0023, Araha.0539s0006, Araha.37254s0001, Araha.10643s0001, Araha.60507s0005,
Araha.37885s0002, Araha.21478s0010, Araha.10643s0006, Araha.9097s0001, Araha.4197s0018, Araha.16031s0001, Araha.0556s0002, Araha.19458s0003, Araha.17825s0001, Araha.9925s0006, Araha.3179s0005, Araha.7683s0002, Araha.14540s0003, Araha.12824s0005, Araha.8466s0004, Araha.2660s0004, Araha.27014s0008, Araha.15021s0002, Araha.10914s0010, Araha.5150s0001, Araha.15162s0001, Araha.8175s0020, Araha.2119s0021, Araha.52471s0002, Araha.4531s0019,
Araha.3224s0006, Araha.18890s0005, Araha.1138s0024, Araha.7551s0002, Araha.7837s0015, Araha.14121s0001, Araha.4056s0008, Araha.7152s0002, Araha.33626s0001, Araha.6292s0003, Araha.4747s0016, Araha.3067s0006, Araha.0146s0004, Araha.5599s0010, Araha.0539s0005, Araha.2769s0009, Araha.2258s0018, Araha.8625s0010, Araha.9006s0003, Araha.24860s0002, Araha.1329s0018, Araha.8452s0002, Araha.55234s0004, Araha.33322s0005, Araha.3055s0008,
Araha.5826s0009, Araha.38416s0001, Araha.12133s0007, Araha.4706s0011, Araha.2875s0002, Araha.32332s0002, Araha.49879s0017, Araha.5052s0007, Araha.7551s0003, Araha.2901s0001, Araha.25299s0006, Araha.2130s0003, Araha.31737s0008, Araha.2449s0018, Araha.2350s0005, Araha.6424s0017, Araha.13956s0006, Araha.5102s0008, Araha.11756s0278, Araha.11745s0003, Araha.6343s0001, Araha.28244s0003, Araha.3595s0010, Araha.13311s0003, Araha.25255s0004,
Araha.4822s0005, Araha.29887s0001, Araha.3284s0024, Araha.11050s0002, Araha.3362s0010, Araha.19845s0002, Araha.2769s0008, Araha.60507s0004, Araha.2258s0002, Araha.12445s0002, Araha.69929s0001, Araha.17178s0004, Araha.3179s0006, Araha.24237s0007, Araha.11756s0052, Araha.16477s0001, Araha.2687s0003, Araha.22300s0002, Araha.40425s0003, Araha.2084s0009, Araha.2361s0002, Araha.11429s0001, Araha.8818s0004, Araha.4820s0018, Araha.1612s0030,
Araha.1084s0008, Araha.0795s0002, Araha.0321s0002, Araha.9061s0005, Araha.24701s0001, Araha.25676s0006, Araha.1329s0004, Araha.3403s0027, Araha.34620s0001, Araha.5605s0002, Araha.10789s0013, Araha.17178s0003, Araha.25676s0010, Araha.40425s0004, Araha.20073s0004, Araha.12494s0006, Araha.10079s0003, Araha.3974s0001, Araha.40655s0001, Araha.3495s0010
